MapMan bin: Phytohormone action > gibberellin > modification and degradation > gibberellin 2-oxidase (Ga2-Ox)
Species: Solanum tuberosum
Database: MapMan bin assignment (PLAZA 5.0)
Identifier: 11.6.3.4
Parent bin: Phytohormone action > gibberellin > modification and degradation

Genes assigned to this bin (7):
- GA2OX1 (gibberellin 2-oxidase 1)
- LOC102600034 (gibberellin 2-beta-dioxygenase 1-like)
- LOC102600357 (gibberellin 2-beta-dioxygenase 1-like)
- LOC102603546 (gibberellin 2-beta-dioxygenase-like)
- LOC102605134 (gibberellin 2-beta-dioxygenase 1-like)
- LOC102606452 (gibberellin 2-beta-dioxygenase 2-like)
- PGSC0003DMG400027645
